Calvin cycle in Planktotalea frisia

Class: Carbohydrate biosynthesis. Proteins placed by automatic annotation (unreviewed entries).

Other members. Genes: fba (PFRI_30190, A0A1L9NTV5)
